Ascorbate and aldarate metabolism - Natrinema longum
KEGG pathway hlo00053
Organism: Natrinema longum (Prokaryotes > Archaea > Methanobacteriota > Natrinema)
Genes are placed on KEGG's reference pathway by orthology. The organism may not use every step.
Class: Metabolism > Carbohydrate metabolism

[Reactions]
  UDP-glucose => UDP-glucuronate. UDP-glucose + H2O + 2 NAD+ <=> UDP-glucuronate + 2 NADH + 2 H+ (R00286, EC 1.1.1.22). Catalysed by UDPglucose 6-dehydrogenase: J0X27_11685.
  D-Glucuronolactone <=> D-Glucarate. D-Glucuronolactone + NAD+ + 2 H2O <=> D-Glucarate + NADH + H+ (R02957, EC 1.2.1.3). Catalysed by aldehyde dehydrogenase (NAD+): J0X27_00170, J0X27_08345, J0X27_08370, J0X27_08495, J0X27_15135.
  2,5-Dioxopentanoate <=> 2-Oxoglutarate. 2,5-Dioxopentanoate + NADP+ + H2O <=> 2-Oxoglutarate + NADPH + H+ (R00264, EC 1.2.1.3). Catalysed by aldehyde dehydrogenase (NAD+): J0X27_00170, J0X27_08345, J0X27_08370, J0X27_08495, J0X27_15135.
  5-Dehydro-4-deoxy-D-glucarate <=> 2-Hydroxy-3-oxopropanoate + Pyruvate. 5-Dehydro-4-deoxy-D-glucarate <=> Pyruvate + 2-Hydroxy-3-oxopropanoate (R02754, EC 4.1.2.20). Catalysed by 2-dehydro-3-deoxyglucarate aldolase: J0X27_15940.
  2-Hydroxy-3-oxopropanoate + Pyruvate <=> 2-Dehydro-3-deoxy-D-glucarate (R03277, EC 4.1.2.20). Catalysed by 2-dehydro-3-deoxyglucarate aldolase: J0X27_15940.
  L-Arabinose <=> L-Arabinono-1,4-lactone. L-Arabinose + NAD+ <=> L-Arabinono-1,4-lactone + NADH + H+ (R01757, EC 1.1.1.376). Catalysed by L-arabinose 1-dehydrogenase [NAD(P)+]: J0X27_17705.
  L-Arabinose <=> L-Arabinono-1,4-lactone. L-Arabinose + NADP+ <=> L-Arabinono-1,4-lactone + NADPH + H+ (R10787, EC 1.1.1.376). Catalysed by L-arabinose 1-dehydrogenase [NAD(P)+]: J0X27_17705.
